Organism: Avicennia marina
Source: MapMan bin assignment (PLAZA 5.0)

Genes assigned to this bin (2):
- MSTRG.7576
- MSTRG.16324

MapMan bin: Photosynthesis > photophosphorylation > photosystem I > PS-I complex > component PsaF
Identifier: 1.1.4.2.6
Parent bin: Photosynthesis > photophosphorylation > photosystem I > PS-I complex
